Purine nucleoside salvage in Frankia canadensis

Class: Purine metabolism. Proteins placed by automatic annotation (unreviewed entries).

Member: purine-nucleoside phosphorylase (EC 2.4.2.1). Genes: punA (FRACA_1390001, A0A2I2KL48)
  a purine 2'-deoxy-D-ribonucleoside + phosphate = a purine nucleobase + 2-deoxy-alpha-D-ribose 1-phosphate [RHEA:36431]
